Organism: Mycoplasmopsis mucosicanis. Proteins placed by automatic annotation (unreviewed entries).

Sub-pathway: L-seryl-tRNA(Sec) from L-serine and tRNA(Sec)
Step 1 of 1: serine--tRNA ligase (EC 6.1.1.11). Genes: serS (E1I18_02035, A0A507SQA1)
  tRNA(Sec) + L-serine + ATP = L-seryl-tRNA(Sec) + AMP + diphosphate + H(+) [RHEA:42580]
  tRNA(Ser) + L-serine + ATP = L-seryl-tRNA(Ser) + AMP + diphosphate + H(+) [RHEA:12292]

Pathway: selenocysteinyl-tRNA(Sec) biosynthesis (aminoacyl-trna biosynthesis) in Mycoplasmopsis mucosicanis.
